Viral life cycle - HIV-1 - Fuerstiella marisgermanici
KEGG pathway fmr03250
Organism: Fuerstiella marisgermanici (Prokaryotes > Bacteria > Planctomycetota > Fuerstiella)
Projected from a reference pathway through KEGG orthologs, so not all of it need apply to this organism.
Class: Genetic Information Processing > Information processing in viruses

Genes
* Fuma_05434: HD domain protein [K22544; EC 3.1.5.-]
* ppiA_3 (Fuma_03756): Peptidyl-prolyl cis-trans isomerase A precursor [K03767; EC 5.2.1.8]
